Pathways in cancer - Ursus maritimus (polar bear) (part 1 of 2)
KEGG pathway umr05200
Organism: Ursus maritimus (polar bear) (Eukaryotes > Animals > Mammals > Carnivora)
Derived from the reference map by orthology, which does not show that the pathway is active here.
Class: Human Diseases > Cancer: overview

## Interactions and regulation (reference wiring, genes placed by orthology)
Testosterone activates 103681153 [AR].
Dihydrotestosterone activates 103681153 [AR].
The complex of 103681153 [AR] + HSP90AA1/HSP90AB1/HSP90B1 activates 103681153 [AR].
Progesterone/Flutamide/Estradiol-17beta activates 103681153 [AR].
Cholesterol binds SHH.
SHH inhibits PTCH1.
PTCH1 inhibits SMO.
SMO activates SUFU.
SUFU has lost its interaction with GLI1/GLI2/103674694 [GLI3].
GLI1/GLI2/103674694 [GLI3] induces expression of BMP2/BMP4, GLI1, WNT1 group (WNT1, WNT2B, WNT2, WNT3, WNT3A, WNT4, WNT5A, WNT5B, WNT8B, WNT8A, WNT9A, WNT10A, WNT10B, WNT11, WNT16, 103669629 [WNT7], 103674134 [WNT7]), HHIP and PTCH1/PTCH2.
JAG1/JAG2 activates NOTCH1 group (NOTCH1, NOTCH2, NOTCH3, NOTCH4).
NOTCH1 group induces expression of ERBB2, HES1/HES5, HEY1/HEY2/HEYL and FLT4.
DLL1/DLL3/DLL4 activates NOTCH1 group.
Fumarate inhibits EGLN2/EGLN1/EGLN3.
EGLN2/EGLN1/EGLN3 has lost its interaction with HIF1A/EPAS1.
HIF1A/EPAS1 induces expression of SLC2A1, VEGFA group (VEGFA, VEGFB, PGF, VEGFD, VEGFC), PDGFB, TGFB1/TGFB2/TGFB3 and TGFA.
HIF1A/EPAS1 binds ARNT/ARNT2 and CREBBP/EP300.
The complex of ELOB + ELOC/103661476 [ELOC] + VHL + CUL2 + RBX1 has lost its interaction with HIF1A/EPAS1.
Acrolein inhibits KEAP1.
KEAP1 inhibits NFE2L2.
NFE2L2 induces expression of HMOX1, NQO1, GSTO1 group (GSTO1, GSTO2, MGST2, MGST3, GSTA1, MGST1, 103663998 [GST], 103663999 [GST], 103664000 [GST], 103664002 [GST], 103669208 [GST], 103669209 [GST], 103669210 [GST], 103669212 [GST], 103669279 [GST], 103675003 [GST], 103675005 [GST], 103675006 [GST], 103672175 [GSTP], 103679521 [GSTP], 103679616 [GSTP]) and TXNRD2/TXNRD3/TXNRD1.
4-Hydroxynonenal inhibits KEAP1.
Superoxide inhibits KEAP1.
Hydrogen peroxide inhibits KEAP1.
Hydroperoxyl radical inhibits KEAP1.
Hydroxyl radical inhibits KEAP1.
FASLG activates FAS.
FAS activates FADD.
FADD activates CASP8.
CASP8 activates BID.
BID acts indirectly on 103658902 [CYC]/103662923 [CYC]/121104237 [CYC].
103658902 [CYC]/103662923 [CYC]/121104237 [CYC] activates CASP9.
103658902 [CYC]/103662923 [CYC]/121104237 [CYC] binds APAF1.
CASP9 activates CASP3/CASP7.
TGFB1/TGFB2/TGFB3 activates the complex of TGFBR1 + TGFBR2.
The complex of TGFBR1 + TGFBR2 has lost its interaction with SMAD2/SMAD3.
SMAD2/SMAD3 binds SMAD4.
CASP3 activates DCC.
DCC has lost its interaction with the complex of CASP9 + APPL1.
The complex of CASP9 + APPL1 has lost its interaction with CASP3.
KIF7 binds SUFU.
Nitric oxide inhibits KEAP1.
BCL2L1 inhibits BAX and BAK1.
BAK1 activates 103658902 [CYC]/103662923 [CYC]/121104237 [CYC].
BAX activates 103658902 [CYC]/103662923 [CYC]/121104237 [CYC].
PMAIP1 inhibits BCL2.
BCL2 inhibits BAX.
BAD inhibits BCL2.
BBC3 inhibits BCL2.
BCL2L11 inhibits BCL2.
MECOM activates the complex of CTBP2/CTBP1 + HDAC1/HDAC2.
WNT1 group activates the complex of FZD1 group (FZD1, FZD7, FZD2, FZD3, FZD4, FZD5, FZD8, FZD6, FZD10, FZD9) + LRP6/LRP5.
The complex of FZD1 group + LRP6/LRP5 activates DVL3/DVL1/103660462 [DVL].
DVL3/DVL1/103660462 [DVL] inhibits GSK3B.
GSK3B has lost its interaction with CTNNB1.
CTNNB1 activates TCF7 group (TCF7, TCF7L1, TCF7L2, LEF1).
TCF7 group induces expression of BIRC5, MYC and CCND1.
F2 activates F2RL3 group (F2RL3, LPAR1, LPAR2, LPAR3, LPAR4, LPAR5, LPAR6, AGTR1) and CXCR4.
AGT activates F2RL3 group and CXCR4.
FRAT1/FRAT2 binds DVL3/DVL1/103660462 [DVL].
RUNX1/MECOM activates the complex of CTBP2/CTBP1 + HDAC1/HDAC2.
Prostaglandin E2 activates PTGER1 group (PTGER1, PTGER2, PTGER3, PTGER4).
CXCL12 activates CXCR4.
1-Acyl-sn-glycerol 3-phosphate activates F2RL3 group and CXCR4.
103666989 [CDKN2A] has lost its interaction with MDM2.
MDM2 inhibits TP53.
TP53 has lost its interaction with CDKN1A, GADD45A group (GADD45A, GADD45B, 103663314 [GADD45], 121100135 [GADD45]), BAK1, POLK, BAX and DDB2.
CDKN1A inhibits the complex of CCND1/CCND2/CCND3 + CDK4/CDK6.
The complex of CCND1/CCND2/CCND3 + CDK4/CDK6 phosphorylates RB1.
RB1 dissociates from E2F1/E2F2/E2F3.
COL4A2 group (COL4A2, COL4A1, COL4A3, COL4A4, COL4A5, LAMA2, LAMA1, LAMA3, LAMA4, LAMB1, LAMB2, LAMB3, LAMB4, LAMC1, LAMC2, LAMC3, FN1, 103668927 [COL4A], 103660581 [LAMA3_5]) activates the complex of ITGB1 + ITGA2 group (ITGA2, ITGA2B, ITGA3, ITGA6, ITGAV).
The complex of ITGB1 + ITGA2 group activates PTK2.
PTK2 activates PIK3CD group (PIK3CD, PIK3CA, PIK3CB, PIK3R1, PIK3R3, PIK3R2).
PIK3CD group activates Phosphatidylinositol-3,4,5-trisphosphate.
Phosphatidylinositol-3,4,5-trisphosphate activates AKT2/AKT3/AKT1.
AKT2/AKT3/AKT1 inhibits GSK3B, CASP9, BAD, FOXO1, CDKN1B and CDKN1A by phosphorylation.
AKT2/AKT3/AKT1 activates CHUK/IKBKB/IKBKG, MTOR and MDM2 by phosphorylation.
CHUK/IKBKB/IKBKG phosphorylates NFKBIA.
NFKBIA dissociates from NFKB1/NFKB2/RELA.
NFKB1/NFKB2/RELA induces expression of PTGS2, NOS2, BCL2, BIRC2 group (BIRC2, XIAP, BIRC7, 103662463 [BIRC2_3]), BCL2L1, TRAF1 group (TRAF1, TRAF2, TRAF3, TRAF4, TRAF5, TRAF6) and CCND1.
MTOR activates RPS6KB1/RPS6KB2 by phosphorylation.
BAD inhibits BCL2L1.
F2 activates BDKRB1 group (BDKRB1, BDKRB2, EDNRA, EDNRB).
BDKRB1 group activates GNAQ/GNA11.
GNAQ/GNA11 activates PLCB1 group (PLCB1, PLCB4, PLCB3, 103673552 [PLCB], 121099746 [PLCB]).
PLCB1 group activates D-myo-Inositol 1,4,5-trisphosphate, Diacylglycerol and Calcium cation.
Calcium cation activates RASGRP1 group (RASGRP1, RASGRP2, RASGRP3, RASGRP4).
RASGRP1 group activates KRAS group (KRAS, HRAS, NRAS, 103669173 [HRAS]).
KRAS group activates ARAF/BRAF/RAF1, PIK3CD group, RASSF1 and RALGDS.
ARAF/BRAF/RAF1 activates MAP2K1/MAP2K2 by phosphorylation.
MAP2K1/MAP2K2 activates MAPK3/MAPK1 by phosphorylation.
MAPK3/MAPK1 activates JUN, FOS, MYC, ETS1 and RPS6KA5 by phosphorylation.
MYC induces expression of VEGFA group, CXCL8, MMP1 group (MMP1, MMP2, MMP9, 103662455 [MMP1]), CCND1 and CDK4.
FOS induces expression of VEGFA group, CXCL8, MMP1 group, CCND1 and CDK4.
JUN induces expression of VEGFA group, CXCL8, MMP1 group, CCND1 and CDK4.
RPS6KA5 induces expression of MYC.
ETS1 induces expression of VEGFA group, MMP1 group, CXCL8, CCND1 and CDK4.
RASSF1 has lost its interaction with STK4 and CCND1.
RALGDS activates RALA/RALB and RAC1 group (RAC1, RAC2, RAC3, RHOA).
RAC1 group acts indirectly on MAPK8/MAPK10/MAPK9.
RALA/RALB activates RALBP1 and PLD1/103660447 [PLD1_2].
PLD1/103660447 [PLD1_2] activates Phosphatidate.
RALBP1 inhibits CDC42 group (CDC42, RAC1, RAC2, RAC3).
Diacylglycerol activates PRKCA/PRKCB/PRKCG and RASGRP1 group.
KNG1 activates BDKRB1 group.
EDN1 activates BDKRB1 group.
BCR/ABL1 activates STAT5A/103672570 [STAT5B] and GRB2.
BCR/ABL1 activates the complex of CRKL + CBL by phosphorylation.
The complex of CRKL + CBL activates PIK3CD group.
STAT5A/103672570 [STAT5B] induces expression of BCL2L1 and PIM2/103665531 [PIM1].
GRB2 activates SOS2/SOS1.
SOS2/SOS1 activates KRAS group.
103661921 [PTEN] has lost its interaction with Phosphatidylinositol-3,4,5-trisphosphate.
NKX3-1 has lost its interaction with AKT2/AKT3/AKT1.
103666989 [CDKN2A] has lost its interaction with the complex of CCND1/CCND2/CCND3 + CDK4/CDK6.
TERT activates DNA.
The complex of MYC + MAX inhibits ZBTB17.
The complex of MYC + MAX induces expression of CKS2/CKS1B.
ZBTB17 induces expression of 103679831 [CDKN2B].
103679831 [CDKN2B] inhibits the complex of CCND1/CCND2/CCND3 + CDK4/CDK6.
CKS2/CKS1B activates the complex of SKP2 + SKP1/CUL1/RBX1.
The complex of SKP2 + SKP1/CUL1/RBX1 inhibits CDKN1B.
CDKN1B inhibits the complex of CDK2 + CCNE1/CCNE2.
The complex of CDK2 + CCNE1/CCNE2 phosphorylates RB1.
AGT activates BDKRB1 group.
IL2 group (IL2, IL4, IL5, IL6, IL7, IL12A, IL12B, IL13, IL15, IL23A, EPO, IFNG, 103670504 [IL3], 103662147 [IFNA], 103662148 [IFNA], 103662149 [IFNA], 103666985 [IFNA], 103680385 [IFNA], 103680386 [IFNA], 121103043 [IFNA]) activates IL2RA group (IL2RA, IL2RB, IL2RG, IL3RA, IL4R, CSF2RB, IL5RA, IL6R, IL6ST, IL7R, IL12RB1, IL12RB2, IL13RA1, IL15RA, IL23R, EPOR, IFNAR1, IFNAR2, IFNGR1, IFNGR2).
IL2RA group activates JAK1/JAK2/JAK3.
JAK1/JAK2/JAK3 activates STAT3, STAT1, STAT5A/103672570 [STAT5B] and STAT2/STAT4/STAT6 by phosphorylation.
STAT3 induces expression of VEGFA group.
STAT1 induces expression of VEGFA group.
TGFA activates EGFR.
EGFR activates PIK3CD group, JAK1/JAK2/JAK3 and PLCG1/PLCG2.
PLCG1/PLCG2 activates Diacylglycerol and Calcium cation.
PRKCA/PRKCB/PRKCG activates ARAF/BRAF/RAF1 and ELK1.
PRKCA/PRKCB/PRKCG acts indirectly on KRAS group.
Calcium cation activates PRKCA/PRKCB/PRKCG and CALM3 group (CALM3, CALM1, CALM2, CALML3, CALML4, CALML6, 103676238 [CALM]).
CALM3 group activates CAMK2D group (CAMK2D, CAMK2A, CAMK2G, CAMK2B).
CAMK2D group indirectly activates KRAS group.
PDGFA/PDGFB activates PDGFRA/PDGFRB.
PDGFRA/PDGFRB activates PLCG1/PLCG2, GRB2 and PIK3CD group.
IGF1/IGF2 activates IGF1R.
IGF1R activates PLCG1/PLCG2, GRB2 and PIK3CD group.
KITLG activates KIT.
KIT activates PIK3CD group and GRB2.
FLT3LG activates FLT3.
FLT3 activates PIK3CD group and GRB2.
EGF activates EGFR.
ERBB2 activates PIK3CD group and JAK1/JAK2/JAK3.
EML4/ALK activates JAK1/JAK2/JAK3 and PIK3CD group.
EML4/ALK indirectly activates KRAS group.
RASSF5 binds RASSF1.
HGF activates MET.
MET activates GRB2.
FGF1 group (FGF1, FGF2, FGF8, FGF9, FGF10, FGF18, FGF5, FGF3, FGF17, FGF6, FGF16, FGF7, FGF20, FGF22, FGF4, FGF19, FGF21, FGF23) activates FGFR1 group (FGFR1, FGFR2, FGFR3, FGFR4).
FGFR1 group activates GRB2.
TPM3 group (TPM3, TPR, TFG, 103668718 [TPM3]) acts indirectly on KRAS group.
RET/NCOA4/103667987 [CCDC6] acts indirectly on KRAS group.
RASSF1 has lost its interaction with KRAS group.
DAPK2/DAPK3/DAPK1 has lost its interaction with MAPK3/MAPK1.
PAX8/PPARG binds RXRA/RXRB/RXRG.
Estradiol-17beta binds the complex of NCOA1/NCOA3 + FOS/JUN/SP1 + ESR1/ESR2.
The complex of NCOA1/NCOA3 + FOS/JUN/SP1 + ESR1/ESR2 induces expression of CCND1, MYC and PPARD.
ZBTB16/RARA induces expression of JUP and CCNA2/CCNA1.
JUP induces expression of PPARD, MYC and CCND1.
JUP binds TCF7 group.
PML/RARA inhibits 103672387 [SPI1].
PML/RARA induces expression of JUP and CCNA2/CCNA1.
103672387 [SPI1] has lost its interaction with CSF3R, CSF2RA/103666329 [CSF2RA] and CSF1R.
RUNX1/RUNX1T1 inhibits 103672387 [SPI1] and CEBPA.
RUNX1/RUNX1T1 induces expression of JUP.
RUNX1/RUNX1T1 has lost its interaction with CSF1R.
CEBPA has lost its interaction with CSF3R, IL6, E2F1/E2F2/E2F3 and MYC.
RUNX1 has lost its interaction with CSF1R.
EML4/ALK activates PLCG1/PLCG2.
Retinoate/9-cis-Retinoic acid has lost its interaction with the complex of 103681999 [RARB] + RXRA/RXRB/RXRG.
Estradiol-17beta binds ESR1/ESR2.

## Genes
WNT2B (103675048): protein Wnt-2b [K00182]
WNT2 (103676588): protein Wnt-2 [K00182]
WNT3 (103665889): proto-oncogene Wnt-3 [K00312]
WNT3A (103678870): protein Wnt-3a [K00312]
NQO1 (103673610): NAD(P)H dehydrogenase [quinone] 1 isoform X1 [K00355; EC 1.6.5.2]
WNT4 (103666795): protein Wnt-4 isoform X2 [K00408]
WNT5A (103675062): protein Wnt-5a [K00444]
WNT5B (103675761): protein Wnt-5b [K00444]
HMOX1 (103676557): heme oxygenase 1 isoform X1 [K00510; EC 1.14.14.18]
103669629: wingless-type MMTV integration site family, member 7 [K00572]
103674134: wingless-type MMTV integration site family, member 7 [K00572]
WNT8B (103658927): protein Wnt-8b [K00714]
WNT8A (103663793): protein Wnt-8a [K00714]
GSTO1 (103656766): glutathione S-transferase omega-1 [K00799; EC 2.5.1.18]
GSTO2 (103656834): glutathione S-transferase omega-2 [K00799; EC 2.5.1.18]
MGST2 (103657965): microsomal glutathione S-transferase 2 isoform X3 [K00799; EC 2.5.1.18]
MGST3 (103658225): microsomal glutathione S-transferase 3 [K00799; EC 2.5.1.18]
103663998: glutathione S-transferase A4 [K00799; EC 2.5.1.18]
103663999: glutathione S-transferase A2-like [K00799; EC 2.5.1.18]
103664000: glutathione S-transferase A4-like [K00799; EC 2.5.1.18]
GSTA1 (103664001): glutathione S-transferase A1 [K00799; EC 2.5.1.18]
103664002: glutathione S-transferase-like [K00799; EC 2.5.1.18]
103669208: glutathione S-transferase theta-3 [K00799; EC 2.5.1.18]
103669209: glutathione S-transferase theta-1 [K00799; EC 2.5.1.18]
103669210: glutathione S-transferase theta-4-like isoform X2 [K00799; EC 2.5.1.18]
103669212: glutathione S-transferase theta-2B-like isoform X1 [K00799; EC 2.5.1.18]
103669279: glutathione S-transferase theta-1-like [K00799; EC 2.5.1.18]
103675003: glutathione S-transferase Mu 1 isoform X1 [K00799; EC 2.5.1.18]
103675005: glutathione S-transferase Mu 1 [K00799; EC 2.5.1.18]
103675006: glutathione S-transferase Mu 3 [K00799; EC 2.5.1.18]
MGST1 (103677796): microsomal glutathione S-transferase 1 [K00799; EC 2.5.1.18]
PIK3CD (103666874): phosphatidylinositol 4,5-bisphosphate 3-kinase catalytic subunit delta isoform [K00922; EC 2.7.1.153]
PIK3CA (103676125): phosphatidylinositol 4,5-bisphosphate 3-kinase catalytic subunit alpha isoform [K00922; EC 2.7.1.153]
PIK3CB (103678592): phosphatidylinositol 4,5-bisphosphate 3-kinase catalytic subunit beta isoform isoform X1 [K00922; EC 2.7.1.153]
WNT9A (103678871): protein Wnt-9a [K01064]
103661921: phosphatidylinositol 3,4,5-trisphosphate 3-phosphatase and dual-specificity protein phosphatase PTEN [K01110; EC 3.1.3.16, 3.1.3.48, 3.1.3.67]
103660447: phospholipase D2 isoform X1 [K01115; EC 3.1.4.4]
PLD1 (103676145): phospholipase D1 [K01115; EC 3.1.4.4]
PLCG1 (103669754): 1-phosphatidylinositol 4,5-bisphosphate phosphodiesterase gamma-1 isoform X1 [K01116; EC 3.1.4.11]
F2 (103672390): prothrombin [K01313; EC 3.4.21.5]
WNT10A (103662888): protein Wnt-10a [K01357]
WNT10B (103675619): protein Wnt-10b [K01357]
WNT11 (103678127): LOW QUALITY PROTEIN: protein Wnt-11 [K01384]
MMP1 (103662453): interstitial collagenase [K01388; EC 3.4.24.7]
103662455: LOW QUALITY PROTEIN: interstitial collagenase-like [K01388; EC 3.4.24.7]
MMP2 (103673901): 72 kDa type IV collagenase [K01398; EC 3.4.24.24]
MMP9 (103669705): matrix metalloproteinase-9 [K01403; EC 3.4.24.35]
WNT16 (103676602): protein Wnt-16 [K01558]
FH (103666582): fumarate hydratase, mitochondrial [K01679; EC 4.2.1.2]
APAF1 (103660136): LOW QUALITY PROTEIN: apoptotic protease-activating factor 1 [K02084]
APC (103675797): adenomatous polyposis coli protein isoform X1 [K02085]
APC2 (103681784): adenomatous polyposis coli protein 2 isoform X1 [K02085]
CDK4 (103656694): cyclin-dependent kinase 4 [K02089; EC 2.7.11.22]
CDK6 (103658796): cyclin-dependent kinase 6 [K02091; EC 2.7.11.22]
CTNNB1 (103680384): catenin beta-1 [K02105]
AXIN1 (103668450): axin-1 isoform X2 [K02157]
BAD (103679423): bcl2-associated agonist of cell death [K02158]
BAX (103657107): apoptosis regulator BAX isoform X1 [K02159]
BCL2 (103676164): apoptosis regulator Bcl-2 isoform X1 [K02161]
CALM3 (103657204): calmodulin-3 [K02183]
CALM1 (103670304): calmodulin-1 isoform X1 [K02183]
CALM2 (103671240): calmodulin-2 [K02183]
103676238: calmodulin [K02183]
CALML3 (103676239): calmodulin-like protein 3 [K02183]
CALML4 (103679049): calmodulin-like protein 4 isoform X3 [K02183]
CALML6 (103682041): calmodulin-like protein 6 [K02183]
CASP3 (103680991): caspase-3 isoform X1 [K02187; EC 3.4.22.56]
CDK2 (103682503): cyclin-dependent kinase 2 isoform X1 [K02206; EC 2.7.11.22]
CKS2 (103663311): cyclin-dependent kinase regulatory subunit CKS1 [K02219]
CKS1B (103668384): cyclin-dependent kinase regulatory subunit CKS1 [K02219]
FZD2 (103665868): frizzled-2 [K02235]
FZD3 (103675953): frizzled-3 [K02329]
103660462: segment polarity protein dishevelled [K02353]
DVL3 (103676184): segment polarity protein dishevelled homolog DVL-3 [K02353]
DVL1 (103682075): segment polarity protein dishevelled homolog DVL-1 isoform X1 [K02353]
FZD4 (103675375): frizzled-4 [K02354]
FADD (103671072): FAS-associated death domain protein [K02373]
FZD5 (103659958): frizzled-5 [K02375]
FZD8 (121106331): frizzled-8 [K02375]
FZD6 (103661527): frizzled-6 [K02376]
FZD1 (103658791): frizzled-1 [K02432]
FZD7 (103659948): LOW QUALITY PROTEIN: frizzled-7 [K02432]
NFKB1 (103677947): nuclear factor NF-kappa-B p105 subunit isoform X1 [K02580]
NOTCH1 (103675283): neurogenic locus notch homolog protein 1 [K02599]
TCF7 (103663815): transcription factor 7 isoform X1 [K02620]
PIK3R1 (103663617): phosphatidylinositol 3-kinase regulatory subunit alpha isoform X3 [K02649]
PIK3R3 (103670766): phosphatidylinositol 3-kinase regulatory subunit gamma [K02649]
PIK3R2 (103675162): phosphatidylinositol 3-kinase regulatory subunit beta [K02649]
PRKCA (103665907): protein kinase C alpha type isoform X1 [K02677; EC 2.7.11.13]
ETS1 (103660663): protein C-ets-1 isoform X1 [K02678]
103669173: LOW QUALITY PROTEIN: GTPase HRas-like [K02833]
HRAS (103671035): GTPase HRas isoform X3 [K02833]
FZD10 (103661238): frizzled-10 [K02842]
FZD9 (103670220): frizzled-9 [K02842]
LRP6 (103677754): low-density lipoprotein receptor-related protein 6 isoform X1 [K03068]
LRP5 (103679626): LOW QUALITY PROTEIN: low-density lipoprotein receptor-related protein 5 [K03068]
FRAT1 (121101236): proto-oncogene FRAT1 [K03069]
GSK3B (103678785): glycogen synthase kinase-3 beta isoform X2 [K03083; EC 2.7.11.26]
SKP1 (103663817): S-phase kinase-associated protein 1 [K03094]
FRAT2 (121101237): GSK-3-binding protein FRAT2 [K03096]
SOS2 (103665409): son of sevenless homolog 2 isoform X1 [K03099]
SOS1 (103671891): son of sevenless homolog 1 isoform X1 [K03099]
TRAF1 (103670373): TNF receptor-associated factor 1 [K03172]
TRAF2 (103675245): TNF receptor-associated factor 2 isoform X1 [K03173; EC 2.3.2.27]
TRAF3 (103656774): TNF receptor-associated factor 3 isoform X1 [K03174]
TRAF6 (103659308): TNF receptor-associated factor 6 [K03175; EC 2.3.2.27]
WNT1 (103675620): proto-oncogene Wnt-1 [K03209]
CUL1 (103668956): cullin-1 [K03347]
POLK (103663562): DNA polymerase kappa [K03511; EC 2.7.7.7]
RBX1 (103674160): E3 ubiquitin-protein ligase RBX1 isoform X1 [K03868; EC 2.3.2.32]
CUL2 (103656516): cullin-2 [K03870]
VHL (103669642): von Hippel-Lindau disease tumor suppressor [K03871]
103661476: elongin-C [K03872]
ELOC (103681263): elongin-C [K03872]
ELOB (103668800): elongin-B [K03873]
SKP2 (103664708): S-phase kinase-associated protein 2 [K03875]
KNG1 (103676052): kininogen-1 isoform X1 [K03898]
BDKRB1 (103673646): B1 bradykinin receptor [K03915]
BDKRB2 (103669660): B2 bradykinin receptor [K03916]
HSP90AA1 (103656761): heat shock protein HSP 90-alpha [K04079]
HSP90AB1 (103664050): heat shock protein HSP 90-beta [K04079]
AGTR1 (103678133): type-1 angiotensin II receptor [K04166]
CXCR4 (103667676): C-X-C chemokine receptor type 4 [K04189]
EDNRA (103658004): endothelin-1 receptor [K04197]
EDNRB (103659180): LOW QUALITY PROTEIN: endothelin receptor type B [K04198]
F2RL3 (103674964): proteinase-activated receptor 4 isoform X1 [K04236]
PTGER1 (121102528): prostaglandin E2 receptor EP1 subtype [K04258]
PTGER2 (103672874): prostaglandin E2 receptor EP2 subtype [K04259]
PTGER3 (103663132): prostaglandin E2 receptor EP3 subtype isoform X1 [K04260]
PTGER4 (103664680): prostaglandin E2 receptor EP4 subtype [K04261]
LPAR6 (103677601): lysophosphatidic acid receptor 6 [K04273]
LPAR4 (103675824): lysophosphatidic acid receptor 4 [K04275]
LPAR1 (103678568): LOW QUALITY PROTEIN: lysophosphatidic acid receptor 1 [K04289]
LPAR2 (103675138): lysophosphatidic acid receptor 2 [K04291]
LPAR3 (103662965): lysophosphatidic acid receptor 3 [K04294]
PRKACB (103662972): cAMP-dependent protein kinase catalytic subunit beta isoform X1 [K04345; EC 2.7.11.11]
PRKACA (103682183): cAMP-dependent protein kinase catalytic subunit alpha [K04345; EC 2.7.11.11]
GNA12 (103669942): guanine nucleotide-binding protein subunit alpha-12 [K04346]
GNG12 (103663028): guanine nucleotide-binding protein G(I)/G(S)/G(O) subunit gamma-12 [K04347]
GNG14 (103682158): putative guanine nucleotide-binding protein G(I)/G(S)/G(O) subunit gamma-14 isoform X1 [K04347]
RASGRP1 (103673478): RAS guanyl-releasing protein 1 isoform X1 [K04350]
EGF (103661742): pro-epidermal growth factor isoform X2 [K04357]
FGF8 (103658995): fibroblast growth factor 8 isoform X1 [K04358]
FGF9 (103664292): fibroblast growth factor 9 [K04358]
FGF10 (103664645): fibroblast growth factor 10 [K04358]
FGF18 (103664781): fibroblast growth factor 18 [K04358]
FGF5 (103665349): fibroblast growth factor 5 [K04358]
FGF3 (103671137): fibroblast growth factor 3 [K04358]
FGF17 (103673325): fibroblast growth factor 17 isoform X1 [K04358]
FGF6 (103675746): fibroblast growth factor 6 [K04358]
FGF16 (103675826): fibroblast growth factor 16 [K04358]
FGF7 (103676724): fibroblast growth factor 7 isoform X1 [K04358]
FGF20 (103681372): fibroblast growth factor 20 [K04358]
FGF22 (121102598): fibroblast growth factor 22 [K04358]
FGF4 (121104719): fibroblast growth factor 4 [K04358]
PDGFA (103670054): platelet-derived growth factor subunit A [K04359]
EGFR (103674660): epidermal growth factor receptor [K04361; EC 2.7.10.1]
FGFR1 (103659146): fibroblast growth factor receptor 1 isoform X1 [K04362; EC 2.7.10.1]
PDGFRA (103672737): platelet-derived growth factor receptor alpha isoform X1 [K04363; EC 2.7.10.1]
GRB2 (103665736): growth factor receptor-bound protein 2 [K04364]
BRAF (103669103): serine/threonine-protein kinase B-raf isoform X1 [K04365; EC 2.7.11.1]
RAF1 (103669540): RAF proto-oncogene serine/threonine-protein kinase isoform X1 [K04366; EC 2.7.11.1]
MAP2K1 (103679064): dual specificity mitogen-activated protein kinase kinase 1 [K04368; EC 2.7.12.2]
MAP2K2 (103681834): dual specificity mitogen-activated protein kinase kinase 2 [K04369; EC 2.7.12.2]
MAPK3 (103657827): mitogen-activated protein kinase 3 isoform X1 [K04371; EC 2.7.11.24]
MAPK1 (103669286): mitogen-activated protein kinase 1 [K04371; EC 2.7.11.24]
ELK1 (103666919): ETS domain-containing protein Elk-1 [K04375]
MYC (103661697): myc proto-oncogene protein isoform X1 [K04377]
FOS (103671011): proto-oncogene c-Fos [K04379]
AXIN2 (103665908): axin-2 isoform X1 [K04385]
TGFBR2 (103682015): TGF-beta receptor type-2 [K04388; EC 2.7.11.30]
FASLG (103668115): tumor necrosis factor ligand superfamily member 6 [K04389]
FAS (103661934): tumor necrosis factor receptor superfamily member 6 [K04390]
RAC1 (103670095): ras-related C3 botulinum toxin substrate 1 [K04392]
CDC42 (103666578): cell division control protein 42 homolog [K04393]
CASP7 (103657312): caspase-7 [K04397; EC 3.4.22.60]
CASP8 (103659742): caspase-8 isoform X1 [K04398; EC 3.4.22.61]
CASP9 (103666628): caspase-9 isoform X2 [K04399; EC 3.4.22.62]
GADD45A (103663135): growth arrest and DNA damage-inducible protein GADD45 alpha isoform X1 [K04402]
103663314: growth arrest and DNA-damage-inducible protein [K04402]
GADD45B (103681651): growth arrest and DNA damage-inducible protein GADD45 beta [K04402]
121100135: growth arrest and DNA-damage-inducible protein [K04402]
STK4 (103669878): serine/threonine kinase 4 [K04411]
CRKL (103669230): crk-like protein [K04438]
MAPK8 (103667893): mitogen-activated protein kinase 8 isoform X1 [K04440; EC 2.7.11.24]
MAPK10 (103676947): mitogen-activated protein kinase 10 isoform X1 [K04440; EC 2.7.11.24]
MAPK9 (103679990): mitogen-activated protein kinase 9 isoform X1 [K04440; EC 2.7.11.24]
RPS6KA5 (103673837): ribosomal protein S6 kinase alpha-5 isoform X1 [K04445; EC 2.7.11.1]
JAK2 (103663212): tyrosine-protein kinase JAK2 isoform X1 [K04447; EC 2.7.10.2]
JUN (103670861): transcription factor AP-1 [K04448]
TP53 (103660368): cellular tumor antigen p53 isoform X1 [K04451]
MAX (103672194): protein max isoform X1 [K04453]
AKT2 (103661038): RAC-beta serine/threonine-protein kinase isoform X1 [K04456; EC 2.7.11.1]
AKT3 (103666688): RAC-gamma serine/threonine-protein kinase isoform X1 [K04456; EC 2.7.11.1]
AKT1 (103676878): RAC-alpha serine/threonine-protein kinase [K04456; EC 2.7.11.1]
MECOM (103680825): histone-lysine N-methyltransferase MECOM isoform X1 [K04462; EC 2.1.1.367]
CHUK (103658916): inhibitor of nuclear factor kappa-B kinase subunit alpha [K04467; EC 2.7.11.10]
NFKB2 (103659023): nuclear factor NF-kappa-B p100 subunit isoform X1 [K04469]
RAD51 (103673456): DNA repair protein RAD51 homolog 1 [K04482]
TCF7L1 (103671448): transcription factor 7-like 1 isoform X1 [K04490]
TCF7L2 (103657263): transcription factor 7-like 2 isoform X1 [K04491]
